Siroheme biosynthesis in Haloterrigena alkaliphila

Class: Porphyrin-containing compound metabolism. Proteins placed by automatic annotation (unreviewed entries).

Sub-pathway: sirohydrochlorin from precorrin-2
Step 1 of 1: precorrin-2 dehydrogenase (EC 1.3.1.76). Genes: J0X25_04480 (A0A8A2VFZ0)
  precorrin-2 + NAD(+) = sirohydrochlorin + NADH + 2 H(+) [RHEA:15613]
